A KEGG organism pathway
Organism: Acetobacter persici (Prokaryotes > Bacteria > Alphaproteobacteria > Acetobacter)
Derived from the reference map by orthology, which does not show that the pathway is active here.

[Reaction sequence 1 (genes listed for only part of it)]
(1) D-Glyceraldehyde 3-phosphate + Pyruvate <=> 1-Deoxy-D-xylulose 5-phosphate. Pyruvate + D-Glyceraldehyde 3-phosphate <=> 1-Deoxy-D-xylulose 5-phosphate + CO2 (R05636, EC 2.2.1.7). Catalysed by 1-deoxy-D-xylulose-5-phosphate synthase: A0U91_00555, A0U91_06040.
(2) 1-Deoxy-D-xylulose 5-phosphate => 2-C-Methyl-D-erythritol 4-phosphate. 2-C-Methyl-D-erythritol 4-phosphate + NADP+ <=> 1-Deoxy-D-xylulose 5-phosphate + NADPH + H+ (R05688, EC 1.1.1.267). Catalysed by 1-deoxy-D-xylulose-5-phosphate reductoisomerase: A0U91_04930.
(3) 2-C-Methyl-D-erythritol 4-phosphate => 4-(Cytidine 5'-diphospho)-2-C-methyl-D-erythritol. 2-C-Methyl-D-erythritol 4-phosphate + CTP <=> 4-(Cytidine 5'-diphospho)-2-C-methyl-D-erythritol + Diphosphate (R05633, EC 2.7.7.60). Catalysed by 2-C-methyl-D-erythritol 4-phosphate cytidylyltransferase / 2-C-methyl-D-erythritol 2,4-cyclodiphosphate synthase: A0U91_13130.
(4) 4-(Cytidine 5'-diphospho)-2-C-methyl-D-erythritol => 2-Phospho-4-(cytidine 5'-diphospho)-2-C-methyl-D-erythritol. 4-(Cytidine 5'-diphospho)-2-C-methyl-D-erythritol + ATP <=> 2-Phospho-4-(cytidine 5'-diphospho)-2-C-methyl-D-erythritol + ADP (R05634, EC 2.7.1.148). Catalysed by 4-diphosphocytidyl-2-C-methyl-D-erythritol kinase: A0U91_05985.
(5) 2-Phospho-4-(cytidine 5'-diphospho)-2-C-methyl-D-erythritol => 2-C-Methyl-D-erythritol 2,4-cyclodiphosphate. 2-Phospho-4-(cytidine 5'-diphospho)-2-C-methyl-D-erythritol <=> 2-C-Methyl-D-erythritol 2,4-cyclodiphosphate + CMP (R05637, EC 4.6.1.12). Catalysed by 2-C-methyl-D-erythritol 4-phosphate cytidylyltransferase / 2-C-methyl-D-erythritol 2,4-cyclodiphosphate synthase: A0U91_13130.
(6) 2-C-Methyl-D-erythritol 2,4-cyclodiphosphate => 1-Hydroxy-2-methyl-2-butenyl 4-diphosphate. 2-C-Methyl-D-erythritol 2,4-cyclodiphosphate + 2 Reduced ferredoxin <=> 1-Hydroxy-2-methyl-2-butenyl 4-diphosphate + H2O + 2 Oxidized ferredoxin (R08689, EC 1.17.7.1). Catalysed by (E)-4-hydroxy-3-methylbut-2-enyl-diphosphate synthase: A0U91_02500. Alternatively: 1-Hydroxy-2-methyl-2-butenyl 4-diphosphate + H2O + Oxidized flavodoxin <=> 2-C-Methyl-D-erythritol 2,4-cyclodiphosphate + Reduced flavodoxin (R10859, EC 1.17.7.3). Catalysed by (E)-4-hydroxy-3-methylbut-2-enyl-diphosphate synthase: A0U91_02500.
(7) 1-Hydroxy-2-methyl-2-butenyl 4-diphosphate => Isopentenyl diphosphate. 1-Hydroxy-2-methyl-2-butenyl 4-diphosphate + 2 Reduced ferredoxin + 2 H+ <=> Isopentenyl diphosphate + 2 Oxidized ferredoxin + H2O (R05884, EC 1.17.7.4). Catalysed by 4-hydroxy-3-methylbut-2-en-1-yl diphosphate reductase: ispH (A0U91_12070).
(8) Isopentenyl diphosphate <=> Dimethylallyl diphosphate. Reaction R01123. No gene is listed for this step.

[Reaction sequence 2 (genes listed for only part of it)]
(1) Dimethylallyl diphosphate + Isopentenyl diphosphate => Geranyl diphosphate. Dimethylallyl diphosphate + Isopentenyl diphosphate <=> Diphosphate + Geranyl diphosphate (R01658, EC 2.5.1.1). Catalysed by farnesyl diphosphate synthase: A0U91_00560.
(2) Geranyl diphosphate + Isopentenyl diphosphate => trans,trans-Farnesyl diphosphate. Geranyl diphosphate + Isopentenyl diphosphate <=> Diphosphate + trans,trans-Farnesyl diphosphate (R02003, EC 2.5.1.10). Catalysed by farnesyl diphosphate synthase: A0U91_00560.
(3) trans,trans-Farnesyl diphosphate + Isopentenyl diphosphate => Geranylgeranyl diphosphate. Reaction R02061. No gene is listed for this step.

[Further reactions]
  1-Hydroxy-2-methyl-2-butenyl 4-diphosphate => Dimethylallyl diphosphate. Dimethylallyl diphosphate + 2 Oxidized ferredoxin + H2O <=> 1-Hydroxy-2-methyl-2-butenyl 4-diphosphate + 2 Reduced ferredoxin + 2 H+ (R08210, EC 1.17.7.4). Catalysed by 4-hydroxy-3-methylbut-2-en-1-yl diphosphate reductase: ispH.
  trans,trans-Farnesyl diphosphate => di-trans,poly-cis-Undecaprenyl diphosphate. trans,trans-Farnesyl diphosphate + 8 Isopentenyl diphosphate <=> di-trans,poly-cis-Undecaprenyl diphosphate + 8 Diphosphate (R06447, EC 2.5.1.31). Catalysed by undecaprenyl diphosphate synthase: A0U91_04940.
  trans,trans-Farnesyl diphosphate => all-trans-Octaprenyl diphosphate. trans,trans-Farnesyl diphosphate + 5 Isopentenyl diphosphate <=> all-trans-Octaprenyl diphosphate + 5 Diphosphate (R09248, EC 2.5.1.90). Catalysed by octaprenyl-diphosphate synthase: A0U91_02865.

Name of this pathway: Terpenoid backbone biosynthesis - Acetobacter persici
KEGG pathway aper00900
Class: Metabolism > Metabolism of terpenoids and polyketides
